Organism: Sorangium cellulosum So ce56. Proteins placed by automatic annotation (unreviewed entries).

Sub-pathway: 7,8-dihydrofolate from 2-amino-4-hydroxy-6-hydroxymethyl-7,8-dihydropteridine diphosphate and 4-aminobenzoate
Step 2 of 2: tetrahydrofolate synthase (EC 6.3.2.17); dihydrofolate synthase (EC 6.3.2.12). Genes: folC (sce5787, A9G856)
  (6S)-5,6,7,8-tetrahydrofolyl-(gamma-L-Glu)(n) + L-glutamate + ATP = (6S)-5,6,7,8-tetrahydrofolyl-(gamma-L-Glu)(n+1) + ADP + phosphate + H(+) [RHEA:10580]
  7,8-dihydropteroate + L-glutamate + ATP = 7,8-dihydrofolate + ADP + phosphate + H(+) [RHEA:23584]
  (6R)-5,10-methylenetetrahydrofolyl-(gamma-L-Glu)(n) + L-glutamate + ATP = (6R)-5,10-methylenetetrahydrofolyl-(gamma-L-Glu)(n+1) + ADP + phosphate + H(+) [RHEA:51912]
  10-formyltetrahydrofolyl-(gamma-L-Glu)(n) + L-glutamate + ATP = 10-formyltetrahydrofolyl-(gamma-L-Glu)(n+1) + ADP + phosphate + H(+) [RHEA:51904]

Not placed at a step:
Other members. Genes: sce7570 (A9F4S9)

Pathway: tetrahydrofolate biosynthesis (cofactor biosynthesis) in Sorangium cellulosum So ce56.
